Lipopolysaccharide Biosynthesis / Recycling in Andreprevotia lacus DSM 23236
Subsystem of EMBL GEMs Andreprevotia lacus DSM 23236, a genome-scale metabolic model of Andreprevotia lacus DSM 23236. It holds 44 reactions and 35 genes.
The model file names no subsystems; reactions are grouped by the subsystem or pathway that their identifiers have in BiGG, VMH, KEGG or MetaCyc, so a group may be only a fragment of its pathway.

1. 3-deoxy -D-manno-octulosonic -acid 8-phosphate synthase (KDOPS), EC 2.5.1.55
   D-Arabinose 5-phosphate + H2O + Phosphoenolpyruvate → 3-Deoxy-D-manno-octulosonate 8-phosphate + Phosphate  (cytosol)
   Genes: WP_084090360.1

2. 3-deoxy-manno-octulosonate-8-phosphatase (KDOPP), EC 3.1.3.45
   H2O + 3-Deoxy-D-manno-octulosonate 8-phosphate → 3-Deoxy-D-manno-2-octulosonate + Phosphate  (cytosol)
   Genes: WP_084091270.1

3. 3-deoxy-manno-octulosonate cytidylyltransferase (KDOCT2), EC 2.7.7.38
   CTP + 3-Deoxy-D-manno-2-octulosonate → CMP-3-deoxy-D-manno-octulosonate + Diphosphate  (cytosol)
   Genes: WP_084090529.1

4. 3-deoxy-D-manno-octulosonic acid transferase (MOAT), EC 2.4.99.12
   CMP-3-deoxy-D-manno-octulosonate + 2,3,2'3'-Tetrakis(beta-hydroxymyristoyl)-D-glucosaminyl-1,6-beta-D-glucosamine 1,4'-bisphosphate → CMP + H+ + KDO-lipid IV(A)  (cytosol)
   Genes: WP_084091183.1

5. 3-deoxy-D-manno-octulosonic acid transferase (MOAT2), EC 2.4.99.13
   CMP-3-deoxy-D-manno-octulosonate + KDO-lipid IV(A) → CMP + H+ + KDO(2)-lipid IV(A)  (cytosol)
   Genes: WP_084091183.1

6. Endotoxin Synthesis (lauroyl transferase) (EDTXS1), EC 2.3.1.241
   Dodecanoyl-ACP (n-C12:0ACP) + KDO(2)-lipid IV(A) → Acyl carrier protein + KDO(2)-lipid IV(A) with laurate  (cytosol)
   Genes: WP_084091125.1

7. UDP-N-acetylglucosamine acyltransferase (UAGAAT), EC 2.3.1.129
   (R)-3-Hydroxytetradecanoyl-[acyl-carrier protein] + UDP-N-acetyl-D-glucosamine ⇌ Acyl carrier protein + UDP-3-O-(3-hydroxytetradecanoyl)-N-acetylglucosamine  (cytosol)
   Genes: WP_084090617.1 or (WP_084090617.1 and WP_084092630.1)

8. UDP-3-O-acetylglucosamine deacetylase (UHGADA), EC 3.5.1.108
   H2O + UDP-3-O-(3-hydroxytetradecanoyl)-N-acetylglucosamine → Acetate + UDP-3-O-(3-hydroxytetradecanoyl)-D-glucosamine  (cytosol)
   Genes: WP_084091234.1

9. UDP-3-O-(3-hydroxymyristoyl)glucosamine acyltransferase (U23GAAT), EC 2.3.1.191
   (R)-3-Hydroxytetradecanoyl-[acyl-carrier protein] + UDP-3-O-(3-hydroxytetradecanoyl)-D-glucosamine → Acyl carrier protein + H+ + UDP-2,3-bis(3-hydroxytetradecanoyl)glucosamine  (cytosol)
   Genes: WP_084090616.1

10. Lipid A disaccaride synthase (LPADSS), EC 2.4.1.182
   2,3-Bis(3-hydroxytetradecanoyl)-beta-D-glucosaminyl 1-phosphate + UDP-2,3-bis(3-hydroxytetradecanoyl)glucosamine → H+ + Lipid A Disaccharide + UDP  (cytosol)
   Genes: WP_084090618.1

11. Tetraacyldisaccharide 4'kinase (TDSK), EC 2.7.1.130
   ATP + Lipid A Disaccharide → ADP + H+ + 2,3,2'3'-Tetrakis(beta-hydroxymyristoyl)-D-glucosaminyl-1,6-beta-D-glucosamine 1,4'-bisphosphate  (cytosol)
   Genes: WP_084090531.1

12. UDP-sugar hydrolase (USHD), EC 3.6.1.54
   H2O + UDP-2,3-bis(3-hydroxytetradecanoyl)glucosamine → 2 H+ + 2,3-Bis(3-hydroxytetradecanoyl)-beta-D-glucosaminyl 1-phosphate + UMP  (cytosol)
   Genes: WP_084092348.1

13. Endotoxin Synthesis (myristoyl transferase) (EDTXS2), EC 2.3.1.243
   KDO(2)-lipid IV(A) with laurate + Myristoyl-ACP (n-C14:0ACP) → Acyl carrier protein + KDO(2)-lipid (A)  (cytosol)

14. Heptosyltransferase I (LPS core synthesis) (HEPT1), EC 2.4
   ADP-L-glycero-D-manno-heptose + KDO(2)-lipid (A) → ADP + H+ + Heptosyl-kdo2-lipidA  (cytosol)
   Genes: WP_084091182.1

15. Heptosyltransferase II (LPS core synthesis) (HEPT2), EC 2
   ADP-L-glycero-D-manno-heptose + Heptosyl-kdo2-lipidA → ADP + H+ + Heptosyl-heptosyl-kdo2-lipidA  (cytosol)
   Genes: WP_084088665.1 or WP_084091457.1

16. Glucosyltransferase (LPS core synthesis) (glucosyl-(1->4Hep1)-heptosyl-(1->3)-heptosyl-(1->5)-kdo2-lipidA) (GLCTR4)
   Heptosyl-heptosyl-kdo2-lipidA + UDPglucose → H+ + UDP + Glucosyl-heptosyl-heptosyl-kdo2-lipidA  (cytosol)
   Genes: WP_084091461.1

17. Heptosyltransferase (LPS core synthesis) (heptosyl-(1->3Hep2)-glucosyl-(1->4Hep1)-heptosyl-(1->3)-heptosyl-(1->5)-kdo2-lipidA) (HEPT5)
   ADP-L-glycero-D-manno-heptose + Glucosyl-heptosyl-heptosyl-kdo2-lipidA → ADP + H+ + Heptosyl-glucosyl-heptosyl-heptosyl-kdo2-lipidA  (cytosol)

18. Geobacter metallireucens modelified lipid A transport via ABC system (periplasm) (GM1LIPAabcpp)
   ATP [cytosol] + H2O [cytosol] + Heptosyl-glucosyl-heptosyl-heptosyl-kdo2-lipidA [cytosol] → ADP [cytosol] + H+ [cytosol] + Phosphate [cytosol] + Heptosyl-glucosyl-heptosyl-heptosyl-kdo2-lipidA [periplasm]
   Genes: WP_084090019.1

19. 4-amino-4-deoxy-L-arabinotransferase (LPS lipid A modification, periplasmic face of membrane)) (LA4NTGM1pp)
   Undecaprenyl phosphate-4-amino-4-deoxy-L-arabinose + Heptosyl-glucosyl-heptosyl-heptosyl-kdo2-lipidA → Undecaprenyl phosphate + 4-Amino-4-deoxy-L-arabinose modified core oligosaccharide lipid A (G. metallireducens, variant 1)  (periplasm)
   Genes: WP_084092671.1

20. G. metallireducens core lipid A transport via ABC system (periplasm to extracellular) (GM1LIPAabctex)
   ATP [cytosol] + H2O [cytosol] + 4-Amino-4-deoxy-L-arabinose modified core oligosaccharide lipid A (G. metallireducens, variant 1) [periplasm] → ADP [cytosol] + H+ [cytosol] + Phosphate [cytosol] + 4-Amino-4-deoxy-L-arabinose modified core oligosaccharide lipid A (G. metallireducens, variant 1) [extracellular space]

21. Undecaprenyl phosphate transport (cytoplasm to periplasm) (UDCPPtppi)
   Undecaprenyl phosphate [periplasm] → Undecaprenyl phosphate [cytosol]

22. Galactosyltransferase LPS O antigen biosynthesis (OGLT)
   Undecaprenyl phosphate + UDPgalactose → UMP + Undecaprenyl-diphosphate-galactose  (cytosol)

23. Rhamnosyl transferase LPS O antigen biosynthesis (ORLT)
   DTDP-L-rhamnose + Undecaprenyl-diphosphate-galactose → DTDP + H+ + Undecaprenyl-diphosphate-galactose-rhamnose  (cytosol)

24. Mannosyl transferase LPS O antigen biosynthesis (OMLT)
   GDP-D-mannose + Undecaprenyl-diphosphate-galactose-rhamnose → GDP + H+ + Undecaprenyl-diphosphate-galactose-rhamnose-mannose  (cytosol)

25. Abequosyl transferase LPS O antigen biosynthesis (OALT)
   Undecaprenyl-diphosphate-galactose-rhamnose-mannose + CDP-abequose → CDP + H+ + Undecaprenyl diphosphate galactose-rhamnose-mannose-abequose  (cytosol)

26. Undecaprenyl phosphate-L-Ara4FN transferase (UPLA4FNT)
   Undecaprenyl phosphate + Uridine 5''-diphospho-{beta}-4-deoxy-4-formamido-L-arabinose → Undecaprenyl phosphate-4-amino-4-formyl-L-arabinose + UDP  (cytosol)
   Genes: WP_084091228.1 or WP_084091229.1 or WP_084092673.1 or WP_084093059.1

27. Undecaprenyl phosphate-L-Ara4FN formylase (UPLA4FNF)
   H2O + Undecaprenyl phosphate-4-amino-4-formyl-L-arabinose → Formate + Undecaprenyl phosphate-4-amino-4-deoxy-L-arabinose  (cytosol)
   Genes: WP_084090970.1

28. Transport (cytoplasm to periplasm) (ULA4Ntppi)
   Undecaprenyl phosphate-4-amino-4-deoxy-L-arabinose [cytosol] → Undecaprenyl phosphate-4-amino-4-deoxy-L-arabinose [periplasm]

29. Lipid A transport via ABC system (periplasm) (LIPAabcpp)
   ATP [cytosol] + H2O [cytosol] + KDO(2)-lipid (A) [cytosol] → ADP [cytosol] + H+ [cytosol] + Phosphate [cytosol] + KDO(2)-lipid (A) [periplasm]
   Genes: WP_084090019.1 or WP_084091198.1

30. Lipid A transport via ABC system (periplasm to extracellular) (LIPAabctex)
   ATP [cytosol] + H2O [cytosol] + KDO(2)-lipid (A) [periplasm] → ADP [cytosol] + H+ [cytosol] + Phosphate [cytosol] + KDO(2)-lipid (A) [extracellular space]

31. Lipid A:hexadecanoate transferase (n-C16:0) (extracellular membrane) (LIPAHTex)
   H+ + Hexadecanoate (n-C16:0) + KDO(2)-lipid (A) → H2O + Hepta-acylated KDO(2)-lipid (A)  (extracellular space)
   Genes: WP_084089081.1

32. Endotoxin Synthesis (palmitoleoyl ACP) (EDTXS3)
   Cis-hexadec-9-enoyl-[acyl-carrier protein] (n-C16:1) + KDO(2)-lipid IV(A) → Acyl carrier protein + KDO(2)-lipid IV(A) with palmitoleoyl  (cytosol)
   Genes: WP_084091124.1

33. Endotoxin Synthesis (myristoyl transferase) (EDTXS4)
   KDO(2)-lipid IV(A) with palmitoleoyl + Myristoyl-ACP (n-C14:0ACP) → Acyl carrier protein + Cold adapted KDO(2)-lipid (A)  (cytosol)

34. Lipid (cold) A transport via ABC system (periplasm) (LIPACabcpp)
   ATP [cytosol] + H2O [cytosol] + Cold adapted KDO(2)-lipid (A) [cytosol] → ADP [cytosol] + H+ [cytosol] + Phosphate [cytosol] + Cold adapted KDO(2)-lipid (A) [periplasm]
   Genes: WP_084091198.1

35. Cold lipid A transport via vector (periplasm to extracellular) (CLIPAtex)
   Cold adapted KDO(2)-lipid (A) [periplasm] → Cold adapted KDO(2)-lipid (A) [extracellular space]

36. Core oligosaccharide lipid A:hexadecanoate transferase (n-C16:0) (extracellular membrane) (LIPAHT2ex)
   Core oligosaccharide lipid A + H+ + Hexadecanoate (n-C16:0) → H2O + Hepta-acylated core oligosaccharide lipid A (E. coli)  (extracellular space)
   Genes: WP_084089081.1

37. Sedoheptulose 7-phosphate isomerase (S7PI), EC 5.3.1.28
   Sedoheptulose 7-phosphate → D-Glycero-D-manno-heptose 7-phosphate  (cytosol)
   Genes: WP_084088830.1 or WP_084089028.1 or WP_084092497.1

38. D-glycero-D-manno-heptose 7-phosphate kinase (GMHEPK)
   ATP + D-Glycero-D-manno-heptose 7-phosphate → ADP + D-Glycero-D-manno-heptose 1,7-bisphosphate + H+  (cytosol)
   Genes: WP_084090302.1 or WP_084092389.1

39. D-glycero-D-manno-heptose 1,7-bisphosphate phosphatase (GMHEPPA)
   D-Glycero-D-manno-heptose 1,7-bisphosphate + H2O → D-Glycero-D-manno-heptose 1-phosphate + Phosphate  (cytosol)

40. D-glycero-D-manno-hepose 1-phosphate adenyltransferase (GMHEPAT), EC 2.7.7.70
   ATP + D-Glycero-D-manno-heptose 1-phosphate + H+ → ADP-D-glycero-D-manno-heptose + Diphosphate  (cytosol)
   Genes: WP_084090302.1 or WP_084092389.1

41. ADP-D-glycero-D-manno-heptose epimerase (AGMHE), EC 5.1.3.20
   ADP-D-glycero-D-manno-heptose → ADP-L-glycero-D-manno-heptose  (cytosol)
   Genes: WP_084090630.1

42. UDP-glucuronate C-4'' decarboxylase (UDPGDC), EC 1.1.1.305
   NAD+ + UDP-D-glucuronate → CO2 + NADH + UDP-4-keto-pyranose  (cytosol)
   Genes: WP_084092675.1

43. UDP-4''-ketopentose:UDP-4-amino-4-deoxy-L-arabinose aminotransferase (UDPKAAT), EC 2.6.1.87
   L-Glutamate + UDP-4-keto-pyranose ⇌ 2-Oxoglutarate + Uridine 5''-diphospho-{beta}-4-deoxy-4-amino-L-arabinose  (cytosol)
   Genes: WP_084092672.1

44. UDP-L-Ara4N formyltransferase (ULA4NFT), EC 2.1.2.13
   10-Formyltetrahydrofolate + Uridine 5''-diphospho-{beta}-4-deoxy-4-amino-L-arabinose → H+ + 5,6,7,8-Tetrahydrofolate + Uridine 5''-diphospho-{beta}-4-deoxy-4-formamido-L-arabinose  (cytosol)
   Genes: WP_084092674.1

Genes: WP_084090630.1, WP_084091125.1, WP_084091124.1, WP_084091461.1, WP_084090019.1, WP_084090302.1, WP_084092389.1, WP_084091182.1, WP_084088665.1, WP_084091457.1, WP_084090529.1, WP_084091270.1, WP_084090360.1, WP_084092671.1, WP_084091198.1, WP_084089081.1, WP_084090618.1, WP_084091183.1, WP_084088830.1, WP_084089028.1, WP_084092497.1, WP_084090531.1, WP_084090616.1, WP_084090617.1, WP_084092630.1, WP_084092675.1, WP_084092672.1, WP_084091234.1, WP_084092674.1, WP_084090970.1, WP_084091228.1, WP_084091229.1, WP_084092673.1, WP_084093059.1, WP_084092348.1